Organism: Pelusios castaneus. Proteins placed by automatic annotation (unreviewed entries).

Other members. Genes: ENSPCEG00000000839.1 (A0A8C8R6V7), ENSPCEG00000001370.1 (A0A8C8VEF6)

Pathway: glycerol degradation via glycerol kinase pathway (polyol metabolism) in Pelusios castaneus.
